A KEGG organism pathway
Organism: Thermotoga maritima MSB8 (Prokaryotes > Bacteria > Thermotogota > Thermotoga)
The steps and any description are KEGG's general ones. This genome's genes are matched to them by orthology.

[Genes]
- THEMA_05810: hypothetical protein [K19236]
- THEMA_01815: serine protease [K04771; EC 3.4.21.107]

The pathway described above: Cationic antimicrobial peptide (CAMP) resistance - Thermotoga maritima MSB8
KEGG pathway tmi01503
Class: Human Diseases > Drug resistance: antimicrobial

Cationic antimicrobial peptides (CAMPs) play an important role in host defense against microbial infection and are key components of the innate immune response. These are found among all classes of life ranging from prokaryotes to humans. In addition to the natural peptides, thousands of synthetic variants have been produced. CAMPs weaken the integrity of the bacterial inner and outer membranes and subsequently kill bacterial cells. On the other hand, bacteria have developed a number of mechanisms against CAMPs. These resistance mechanisms include decreased affinity to CAMPs by substitution of anionic cell surface constituents with cationic molecules; biosynthesis and crosslinking of cell envelope components; external trapping mechanisms that bind or neutralize the CAMPs by direct secretion of proteins, or the release of CAMPs binding molecules from the host cell surface; membrane efflux pumps; and production of peptidases.
